Pathway: Ribosome - Paracoccus aerodenitrificans
KEGG pathway paez03010
Organism: Paracoccus aerodenitrificans (Prokaryotes > Bacteria > Alphaproteobacteria > Paracoccus)
Projected from a reference pathway through KEGG orthologs, so not all of it need apply to this organism.
Class: Genetic Information Processing > Translation

## Genes
PAE61_14760: 16S ribosomal RNA [K01977]
PAE61_15195: 16S ribosomal RNA [K01977]
PAE61_14745: 23S ribosomal RNA [K01980]
PAE61_15180: 23S ribosomal RNA [K01980]
rrf (PAE61_14740): 5S ribosomal RNA [K01985]
rrf (PAE61_15175): 5S ribosomal RNA [K01985]
rpsA (PAE61_10440): 30S ribosomal protein S1 [K02945]
rpsB (PAE61_10455): 30S ribosomal protein S2 [K02967]
rpsC (PAE61_06860): 30S ribosomal protein S3 [K02982]
rpsD (PAE61_11310): 30S ribosomal protein S4 [K02986]
rpsE (PAE61_05845): 30S ribosomal protein S5 [K02988]
rpsF (PAE61_01485): 30S ribosomal protein S6 [K02990]
rpsG (PAE61_06805): 30S ribosomal protein S7 [K02992]
rpsH (PAE61_05830): 30S ribosomal protein S8 [K02994]
rpsI (PAE61_15210): 30S ribosomal protein S9 [K02996]
rpsJ (PAE61_06825): 30S ribosomal protein S10 [K02946]
rpsK (PAE61_05875): 30S ribosomal protein S11 [K02948]
rpsL (PAE61_06800): 30S ribosomal protein S12 [K02950]
rpsM (PAE61_05870): 30S ribosomal protein S13 [K02952]
rpsN (PAE61_05825): 30S ribosomal protein S14 [K02954]
rpsO (PAE61_02800): 30S ribosomal protein S15 [K02956]
rpsP (PAE61_07215): 30S ribosomal protein S16 [K02959]
rpsQ (PAE61_05805): 30S ribosomal protein S17 [K02961]
rpsR (PAE61_01480): 30S ribosomal protein S18 [K02963]
rpsS (PAE61_06850): 30S ribosomal protein S19 [K02965]
rpsT (PAE61_17555): 30S ribosomal protein S20 [K02968]
rpsU (PAE61_03385): 30S ribosomal protein S21 [K02970]
rplA (PAE61_12250): 50S ribosomal protein L1 [K02863]
rplB (PAE61_06845): 50S ribosomal protein L2 [K02886]
rplC (PAE61_06830): 50S ribosomal protein L3 [K02906]
rplD (PAE61_06835): 50S ribosomal protein L4 [K02926]
rplE (PAE61_05820): 50S ribosomal protein L5 [K02931]
rplF (PAE61_05835): 50S ribosomal protein L6 [K02933]
rplI (PAE61_01475): 50S ribosomal protein L9 [K02939]
rplJ (PAE61_12245): 50S ribosomal protein L10 [K02864]
rplK (PAE61_12255): 50S ribosomal protein L11 [K02867]
rplL (PAE61_12240): 50S ribosomal protein L7/L12 [K02935]
rplM (PAE61_15215): 50S ribosomal protein L13 [K02871]
rplN (PAE61_05810): 50S ribosomal protein L14 [K02874]
rplO (PAE61_05855): 50S ribosomal protein L15 [K02876]
rplP (PAE61_06865): 50S ribosomal protein L16 [K02878]
rplQ (PAE61_05885): 50S ribosomal protein L17 [K02879]
rplR (PAE61_05840): 50S ribosomal protein L18 [K02881]
rplS (PAE61_07195): 50S ribosomal protein L19 [K02884]
rplT (PAE61_11590): 50S ribosomal protein L20 [K02887]
PAE61_10745: 50S ribosomal protein L21 [K02888]
PAE61_06840: 50S ribosomal protein L23 [K02892]
rplX (PAE61_05815): 50S ribosomal protein L24 [K02895]
PAE61_11950: 50S ribosomal protein L25/general stress protein Ctc [K02897]
rpmA (PAE61_10740): 50S ribosomal protein L27 [K02899]
rpmB (PAE61_12870): 50S ribosomal protein L28 [K02902]
rpmC (PAE61_05800): 50S ribosomal protein L29 [K02904]
rpmD (PAE61_05850): 50S ribosomal protein L30 [K02907]
rpmE (PAE61_07190): 50S ribosomal protein L31 [K02909]
rpmF (PAE61_09030): 50S ribosomal protein L32 [K02911]
rpmG (PAE61_10785): 50S ribosomal protein L33 [K02913]
rpmH (PAE61_05670): 50S ribosomal protein L34 [K02914]
rpmI (PAE61_11585): 50S ribosomal protein L35 [K02916]
ykgO (PAE61_14855): type [K02919]
